EMBL GEMs Lactobacillus uvarum DSM 19971: Transport, Inner Membrane
Organism: Lactobacillus uvarum DSM 19971
72 reactions and 29 genes.
The model file names no subsystems; reactions are grouped by the subsystem or pathway that their identifiers have in BiGG, VMH, KEGG or MetaCyc, so a group may be only a fragment of its pathway.

1. 1,2 diacylglycerol transport via flipping (periplasm to cytoplasm, n-C12:0)
   1,2-Diacyl-sn-glycerol (didodecanoyl, n-C12:0) [periplasm] -> 1,2-Diacyl-sn-glycerol (didodecanoyl, n-C12:0) [cytosol]

2. 1,2 diacylglycerol transport via flipping (periplasm to cytoplasm, n-C14:0)
   1,2-Diacyl-sn-glycerol (ditetradecanoyl, n-C14:0) [periplasm] -> 1,2-Diacyl-sn-glycerol (ditetradecanoyl, n-C14:0) [cytosol]

3. 1,2 diacylglycerol transport via flipping (periplasm to cytoplasm, n-C14:1)
   1,2-Diacyl-sn-glycerol (ditetradec-7-enoyl, n-C14:1) [periplasm] -> 1,2-Diacyl-sn-glycerol (ditetradec-7-enoyl, n-C14:1) [cytosol]

4. 1,2 diacylglycerol transport via flipping (periplasm to cytoplasm, n-C16:1)
   1,2-Diacyl-sn-glycerol (dihexadec-9-enoyl, n-C16:1) [periplasm] -> 1,2-Diacyl-sn-glycerol (dihexadec-9-enoyl, n-C16:1) [cytosol]

5. (R)-Propane-1,2-diol facilitated transport (periplasm)
   (R)-Propane-1,2-diol [periplasm] <-> (R)-Propane-1,2-diol [cytosol]

6. 2-Acyl-sn-glycero-3-phosphoethanolamine (n-C12:0) transporter via facilitated diffusion (periplasm)
   2-Acyl-sn-glycero-3-phosphoethanolamine (n-C12:0) [periplasm] -> 2-Acyl-sn-glycero-3-phosphoethanolamine (n-C12:0) [cytosol]

7. 2-Acyl-sn-glycero-3-phosphoethanolamine (n-C14:0) transporter via facilitated diffusion (periplasm)
   2-Acyl-sn-glycero-3-phosphoethanolamine (n-C14:0) [periplasm] -> 2-Acyl-sn-glycero-3-phosphoethanolamine (n-C14:0) [cytosol]

8. 2-Acyl-sn-glycero-3-phosphoethanolamine (n-C14:1) transporter via facilitated diffusion (periplasm)
   2-Acyl-sn-glycero-3-phosphoethanolamine (n-C14:1) [periplasm] -> 2-Acyl-sn-glycero-3-phosphoethanolamine (n-C14:1) [cytosol]

9. 2-Acyl-sn-glycero-3-phosphoethanolamine (n-C16:0) transporter via facilitated diffusion (periplasm)
   2-Acyl-sn-glycero-3-phosphoethanolamine (n-C16:0) [periplasm] -> 2-Acyl-sn-glycero-3-phosphoethanolamine (n-C16:0) [cytosol]

10. 2-Acyl-sn-glycero-3-phosphoethanolamine (n-C16:1) transporter via facilitated diffusion (periplasm)
   2-Acyl-sn-glycero-3-phosphoethanolamine (n-C16:1) [periplasm] -> 2-Acyl-sn-glycero-3-phosphoethanolamine (n-C16:1) [cytosol]

11. 2-Acyl-sn-glycero-3-phosphoethanolamine (n-C18:1) transporter via facilitated diffusion (periplasm)
   2-Acyl-sn-glycero-3-phosphoethanolamine (n-C18:1) [periplasm] -> 2-Acyl-sn-glycero-3-phosphoethanolamine (n-C18:1) [cytosol]

12. 2-Acyl-sn-glycero-3-phosphoglycerol (n-C12:0) transporter via facilitated diffusion (periplasm)
   2-Acyl-sn-glycero-3-phosphoglycerol (n-C12:0) [periplasm] -> 2-Acyl-sn-glycero-3-phosphoglycerol (n-C12:0) [cytosol]

13. 2-Acyl-sn-glycero-3-phosphoglycerol (n-C16:0) transporter via facilitated diffusion (periplasm)
   2-Acyl-sn-glycero-3-phosphoglycerol (n-C16:0) [periplasm] -> 2-Acyl-sn-glycero-3-phosphoglycerol (n-C16:0) [cytosol]

14. 2-Acyl-sn-glycero-3-phosphoglycerol (n-C18:0) transporter via facilitated diffusion (periplasm)
   2-Acyl-sn-glycero-3-phosphoglycerol (n-C18:0) [periplasm] -> 2-Acyl-sn-glycero-3-phosphoglycerol (n-C18:0) [cytosol]

15. 2-Acyl-sn-glycero-3-phosphoglycerol (n-C18:1) transporter via facilitated diffusion (periplasm)
   2-Acyl-sn-glycero-3-phosphoglycerol (n-C18:1) [periplasm] -> 2-Acyl-sn-glycero-3-phosphoglycerol (n-C18:1) [cytosol]

16. 4 hydroxyphenylacetate transport in via proton symport periplasm
   H+ [periplasm] + 4-Hydroxyphenylacetate [periplasm] -> H+ [cytosol] + 4-Hydroxyphenylacetate [cytosol]
   Genes: WP_057737627.1 or WP_057738540.1

17. Adenine transport via proton symport (reversible) (periplasm)
   Adenine [periplasm] + H+ [periplasm] <-> Adenine [cytosol] + H+ [cytosol]
   Genes: WP_057737273.1

18. 2-oxoglutarate reversible transport via symport (periplasm)
   2-Oxoglutarate [periplasm] + H+ [periplasm] <-> 2-Oxoglutarate [cytosol] + H+ [cytosol]
   Genes: WP_057738383.1

19. L-alanine transport in via proton symport (periplasm)
   L-Alanine [periplasm] + H+ [periplasm] -> L-Alanine [cytosol] + H+ [cytosol]
   Genes: WP_057737742.1 or WP_057737774.1

20. L-arginine transport via ABC system (periplasm), EC 3.6.3.21
   ATP [cytosol] + H2O [cytosol] + L-Arginine [periplasm] -> ADP [cytosol] + L-Arginine [cytosol] + H+ [cytosol] + Phosphate [cytosol]
   Genes: WP_057735634.1 and WP_057735816.1

21. Beta-alanine transport in via proton symport (periplasm)
   Beta-Alanine [periplasm] + H+ [periplasm] -> Beta-Alanine [cytosol] + H+ [cytosol]
   Genes: WP_057737742.1 or WP_057737774.1

22. Butanol transport via proton symport (periplasm)
   H+ [periplasm] + Butanol [periplasm] <-> H+ [cytosol] + Butanol [cytosol]

23. Benzoate transport in via proton symport (periplasm)
   H+ [periplasm] + Benzoate [periplasm] -> H+ [cytosol] + Benzoate [cytosol]
   Genes: WP_057737391.1

24. Calcium transport via ABC system (periplasm), EC 3.6.3.8
   ATP [cytosol] + H2O [cytosol] + Calcium [periplasm] -> ADP [cytosol] + Calcium [cytosol] + H+ [cytosol] + Phosphate [cytosol]
   Genes: WP_057736995.1

25. Catechol transport via diffusion   periplasm
   Catechol [periplasm] <-> Catechol [cytosol]

26. CO2 transporter via diffusion (periplasm)
   CO2 [periplasm] <-> CO2 [cytosol]
   Genes: none (spontaneous)

27. D-carnitine outward transport (H+ antiport)
   D-Carnitine [periplasm] + H+ [periplasm] <-> D-Carnitine [cytosol] + H+ [cytosol]
   Genes: WP_057736408.1

28. L-carnitine outward transport (H+ antiport)
   L-Carnitine [periplasm] + H+ [periplasm] <-> L-Carnitine [cytosol] + H+ [cytosol]
   Genes: WP_057736408.1

29. Copper transport via ABC system (periplasm), EC 3.6.3.4
   ATP [cytosol] + H2O [cytosol] + Cu2+ [periplasm] -> ADP [cytosol] + Cu2+ [cytosol] + H+ [cytosol] + Phosphate [cytosol]
   Genes: WP_057738331.1

30. D-alanine transport in via proton symport (periplasm)
   D-Alanine [periplasm] + H+ [periplasm] -> D-Alanine [cytosol] + H+ [cytosol]
   Genes: WP_057737742.1 or WP_057737774.1

31. D-arabinose transport via proton antiport (periplasm)
   H+ [periplasm] + D Arabinose [cytosol] -> H+ [cytosol] + D Arabinose [periplasm]
   Genes: WP_057736446.1

32. D-serine transport in via proton symport (periplasm)
   H+ [periplasm] + D-Serine [periplasm] -> H+ [cytosol] + D-Serine [cytosol]
   Genes: WP_057737742.1 or WP_057737774.1

33. Ethanol reversible transport via diffusion (periplasm)
   Ethanol [periplasm] <-> Ethanol [cytosol]
   Genes: none (spontaneous)

34. Formate transport via diffusion (cytoplasm to periplasm)
   Formate [cytosol] -> Formate [periplasm]

35. D-gluconate transport via proton symport, reversible (periplasm)
   D-Gluconate [periplasm] + H+ [periplasm] <-> D-Gluconate [cytosol] + H+ [cytosol]
   Genes: WP_057737677.1

36. 4-aminobutyrate/glutamate antiport (periplasm)
   4-Aminobutanoate [cytosol] + L-Glutamate [periplasm] <-> L-Glutamate [cytosol] + 4-Aminobutanoate [periplasm]
   Genes: WP_057736208.1

37. Glycerol transport via channel (periplasm)
   Glycerol [cytosol] <-> Glycerol [periplasm]
   Genes: none (spontaneous)

38. Glycine transport in via proton symport (periplasm)
   Glycine [periplasm] + H+ [periplasm] -> Glycine [cytosol] + H+ [cytosol]
   Genes: WP_057737742.1 or WP_057737774.1

39. H2O transport via diffusion (periplasm)
   H2O [periplasm] <-> H2O [cytosol]
   Genes: none (spontaneous)

40. L-histidine transport via ABC system (periplasm), EC 3.6.3.21
   ATP [cytosol] + H2O [cytosol] + L-Histidine [periplasm] -> ADP [cytosol] + H+ [cytosol] + L-Histidine [cytosol] + Phosphate [cytosol]
   Genes: WP_057735634.1 and WP_057735816.1

41. Isethionate transport via ABC system (periplasm)
   ATP [cytosol] + H2O [cytosol] + Isethionic acid [periplasm] -> ADP [cytosol] + H+ [cytosol] + Isethionic acid [cytosol] + Phosphate [cytosol]
   Genes: WP_057737009.1 and WP_057737929.1 and WP_057737933.1

42. Lactose transport via proton symport (periplasm)
   H+ [periplasm] + Lactose [periplasm] <-> H+ [cytosol] + Lactose [cytosol]
   Genes: WP_057737909.1

43. L-lysine transport via ABC system (periplasm), EC 3.6.3.21
   ATP [cytosol] + H2O [cytosol] + L-Lysine [periplasm] -> ADP [cytosol] + H+ [cytosol] + L-Lysine [cytosol] + Phosphate [cytosol]
   Genes: WP_057735634.1 and WP_057735816.1

44. L-lysine transport in via proton symport (periplasm)
   H+ [periplasm] + L-Lysine [periplasm] -> H+ [cytosol] + L-Lysine [cytosol]
   Genes: WP_057738707.1

45. Melibiose transport in via antiport (periplasm)
   Melibiose [cytosol] + H+ [periplasm] -> H+ [cytosol] + Melibiose [periplasm]

46. Methanol reversible transport via diffusion (periplasm)
   Methanol [periplasm] <-> Methanol [cytosol]
   Genes: none (spontaneous)

47. S-methylmethionine permease (periplasm)
   H+ [periplasm] + S-Methyl-L-methionine [periplasm] -> H+ [cytosol] + S-Methyl-L-methionine [cytosol]
   Genes: WP_057737034.1

48. Methanesulfonate transport via ABC system (periplasm)
   ATP [cytosol] + H2O [cytosol] + Methanesulfonate [periplasm] -> ADP [cytosol] + H+ [cytosol] + Methanesulfonate [cytosol] + Phosphate [cytosol]
   Genes: WP_057737009.1 and WP_057737929.1 and WP_057737933.1

49. Phosphatidate transport via ABC system (n-C12:0, periplasm)
   ATP [cytosol] + H2O [cytosol] + 1,2-didodecanoyl-sn-glycerol 3-phosphate [cytosol] -> ADP [cytosol] + H+ [cytosol] + Phosphate [cytosol] + 1,2-didodecanoyl-sn-glycerol 3-phosphate [periplasm]
   Genes: WP_057737674.1 or WP_057738459.1

50. Phosphatidate transport via ABC system (n-C14:0, periplasm)
   ATP [cytosol] + H2O [cytosol] + 1,2-ditetradecanoyl-sn-glycerol 3-phosphate [cytosol] -> ADP [cytosol] + H+ [cytosol] + Phosphate [cytosol] + 1,2-ditetradecanoyl-sn-glycerol 3-phosphate [periplasm]
   Genes: WP_057737674.1 or WP_057738459.1

51. Phosphatidate transport via ABC system (n-C14:1, periplasm)
   ATP [cytosol] + H2O [cytosol] + 1,2-ditetradec-7-enoyl-sn-glycerol 3-phosphate [cytosol] -> ADP [cytosol] + H+ [cytosol] + Phosphate [cytosol] + 1,2-ditetradec-7-enoyl-sn-glycerol 3-phosphate [periplasm]
   Genes: WP_057737674.1 or WP_057738459.1

52. Phosphatidate transport via ABC system (n-C16:1, periplasm)
   ATP [cytosol] + H2O [cytosol] + 1,2-dihexadec-9-enoyl-sn-glycerol 3-phosphate [cytosol] -> ADP [cytosol] + H+ [cytosol] + Phosphate [cytosol] + 1,2-dihexadec-9-enoyl-sn-glycerol 3-phosphate [periplasm]
   Genes: WP_057737674.1 or WP_057738459.1

53. Phenylacetic acid transport via sodium symport MSF
   Sodium [periplasm] + Phenylacetic acid [periplasm] <-> Sodium [cytosol] + Phenylacetic acid [cytosol]

54. Phosphatidylethanolamine transport via ABC system (n-C12:0, periplasm)
   ATP [cytosol] + H2O [cytosol] + Phosphatidylethanolamine (didodecanoyl, n-C12:0) [cytosol] -> ADP [cytosol] + H+ [cytosol] + Phosphate [cytosol] + Phosphatidylethanolamine (didodecanoyl, n-C12:0) [periplasm]
   Genes: WP_057737674.1 or WP_057738459.1

55. Phosphatidylethanolamine transport via ABC system (n-C14:0, periplasm)
   ATP [cytosol] + H2O [cytosol] + Phosphatidylethanolamine (ditetradecanoyl, n-C14:0) [cytosol] -> ADP [cytosol] + H+ [cytosol] + Phosphate [cytosol] + Phosphatidylethanolamine (ditetradecanoyl, n-C14:0) [periplasm]
   Genes: WP_057737674.1 or WP_057738459.1

56. Phosphatidylethanolamine transport via ABC system (n-C14:1, periplasm)
   ATP [cytosol] + H2O [cytosol] + Phosphatidylethanolamine (ditetradec-7-enoyl, n-C14:1) [cytosol] -> ADP [cytosol] + H+ [cytosol] + Phosphate [cytosol] + Phosphatidylethanolamine (ditetradec-7-enoyl, n-C14:1) [periplasm]
   Genes: WP_057737674.1 or WP_057738459.1

57. Phosphatidylethanolamine transport via ABC system (n-C16:0, periplasm)
   ATP [cytosol] + H2O [cytosol] + Phosphatidylethanolamine (dihexadecanoyl, n-C16:0) [cytosol] -> ADP [cytosol] + H+ [cytosol] + Phosphate [cytosol] + Phosphatidylethanolamine (dihexadecanoyl, n-C16:0) [periplasm]
   Genes: WP_057737674.1 or WP_057738459.1

58. Phosphatidylethanolamine transport via ABC system (n-C16:1, periplasm)
   ATP [cytosol] + H2O [cytosol] + Phosphatidylethanolamine (dihexadec-9enoyl, n-C16:1) [cytosol] -> ADP [cytosol] + H+ [cytosol] + Phosphate [cytosol] + Phosphatidylethanolamine (dihexadec-9enoyl, n-C16:1) [periplasm]
   Genes: WP_057737674.1 or WP_057738459.1

59. Phosphatidylethanolamine transport via ABC system (n-C18:1, periplasm)
   ATP [cytosol] + H2O [cytosol] + Phosphatidylethanolamine (dioctadec-11-enoyl, n-C18:1) [cytosol] -> ADP [cytosol] + H+ [cytosol] + Phosphate [cytosol] + Phosphatidylethanolamine (dioctadec-11-enoyl, n-C18:1) [periplasm]
   Genes: WP_057737674.1 or WP_057738459.1

60. Phosphatidylglycerophosphate transport via ABC system (n-C12:0, periplasm)
   ATP [cytosol] + H2O [cytosol] + Phosphatidylglycerophosphate (didodecanoyl, n-C12:0) [cytosol] -> ADP [cytosol] + H+ [cytosol] + Phosphate [cytosol] + Phosphatidylglycerophosphate (didodecanoyl, n-C12:0) [periplasm]
   Genes: WP_057737674.1 or WP_057738459.1

61. Phosphatidylglycerophosphate transport via ABC system (n-C16:0, periplasm)
   ATP [cytosol] + H2O [cytosol] + Phosphatidylglycerophosphate (dihexadecanoyl, n-C16:0) [cytosol] -> ADP [cytosol] + H+ [cytosol] + Phosphate [cytosol] + Phosphatidylglycerophosphate (dihexadecanoyl, n-C16:0) [periplasm]
   Genes: WP_057737674.1 or WP_057738459.1

62. Phosphatidylglycerophosphate transport via ABC system (n-C18:0, periplasm)
   ATP [cytosol] + H2O [cytosol] + Phosphatidylglycerophosphate (dioctadecanoyl, n-C18:0) [cytosol] -> ADP [cytosol] + H+ [cytosol] + Phosphate [cytosol] + Phosphatidylglycerophosphate (dioctadecanoyl, n-C18:0) [periplasm]
   Genes: WP_057737674.1 or WP_057738459.1

63. Phosphatidylglycerophosphate transport via ABC system (n-C18:1, periplasm)
   ATP [cytosol] + H2O [cytosol] + Phosphatidylglycerophosphate (dioctadec-11-enoyl, n-C18:1) [cytosol] -> ADP [cytosol] + H+ [cytosol] + Phosphate [cytosol] + Phosphatidylglycerophosphate (dioctadec-11-enoyl, n-C18:1) [periplasm]
   Genes: WP_057737674.1 or WP_057738459.1

64. Na+/Propionate symporter (periplasm)
   Sodium [periplasm] + Propionate (n-C3:0) [periplasm] -> Sodium [cytosol] + Propionate (n-C3:0) [cytosol]

65. L-proline reversible transport via proton symport (periplasm)
   H+ [periplasm] + L-Proline [periplasm] <-> H+ [cytosol] + L-Proline [cytosol]
   Genes: WP_057736408.1

66. Shikimate transport in via proton symport (periplasm)
   H+ [periplasm] + Shikimate [periplasm] -> H+ [cytosol] + Shikimate [cytosol]
   Genes: WP_057737074.1

67. Taurine transport via ABC system (periplasm), EC 3.6.3.36
   ATP [cytosol] + H2O [cytosol] + Taurine [periplasm] -> ADP [cytosol] + H+ [cytosol] + Phosphate [cytosol] + Taurine [cytosol]
   Genes: WP_057737009.1 and WP_057737929.1 and WP_057737933.1

68. L-valine reversible transport via proton symport (periplasm)
   H+ [periplasm] + L-Valine [periplasm] <-> H+ [cytosol] + L-Valine [cytosol]

69. L-cysteine export via ABC system (cytoplasm to periplasm), EC 3.6.3.21
   ATP [cytosol] + L-Cysteine [cytosol] + H2O [cytosol] -> ADP [cytosol] + H+ [cytosol] + Phosphate [cytosol] + L-Cysteine [periplasm]
   Genes: WP_057736418.1 and WP_057736419.1

70. L-cysteine uptake via ABC system (periplasm), EC 3.6.3.21
   ATP [cytosol] + H2O [cytosol] + L-Cysteine [periplasm] -> ADP [cytosol] + L-Cysteine [cytosol] + H+ [cytosol] + Phosphate [cytosol]
   Genes: WP_057738469.1 and WP_057738471.1 and WP_057738472.1

71. Glutathione export via ABC system (cytoplasm to periplasm)
   ATP [cytosol] + Reduced glutathione [cytosol] + H2O [cytosol] -> ADP [cytosol] + H+ [cytosol] + Phosphate [cytosol] + Reduced glutathione [periplasm]
   Genes: WP_057736418.1 and WP_057736419.1

72. Reduced glutathione via ABC system (periplasm)
   ATP [cytosol] + H2O [cytosol] + Reduced glutathione [periplasm] -> ADP [cytosol] + Reduced glutathione [cytosol] + H+ [cytosol] + Phosphate [cytosol]